Biosynthesis of various siderophores - Peredibacter starrii
KEGG pathway psti00975
Organism: Peredibacter starrii (Prokaryotes > Bacteria > Bdellovibrionota > Peredibacter)
Genes are placed on KEGG's reference pathway by orthology. The organism may not use every step.
Class: Metabolism > Biosynthesis of other secondary metabolites

Aerobactin biosynthesis, lysine => aerobactin (module M00918, complete in this genome):
1) L-Lysine => N6-Hydroxy-L-lysine. L-Lysine + Oxygen + NADPH + H+ <=> N6-Hydroxy-L-lysine + NADP+ + H2O (R00448, EC 1.14.13.59). Catalysed by lysine N6-hydroxylase: SOO65_15530.
2) N6-Hydroxy-L-lysine => N6-Acetyl-N6-hydroxy-L-lysine. Acetyl-CoA + N6-Hydroxy-L-lysine <=> CoA + N6-Acetyl-N6-hydroxy-L-lysine (R03168, EC 2.3.1.102). Catalysed by acetyl CoA:N6-hydroxylysine acetyl transferase: SOO65_15520.
3) N6-Acetyl-N6-hydroxy-L-lysine + Citrate => N2-Citryl-N6-acetyl-N6-hydroxy-L-lysine. Citrate + N6-Acetyl-N6-hydroxy-L-lysine + ATP <=> N2-Citryl-N6-acetyl-N6-hydroxy-L-lysine + AMP + Diphosphate (R10090, EC 6.3.2.38). Catalysed by N2-citryl-N6-acetyl-N6-hydroxylysine synthase: SOO65_15515.
4) N2-Citryl-N6-acetyl-N6-hydroxy-L-lysine => Aerobactin. N2-Citryl-N6-acetyl-N6-hydroxy-L-lysine + N6-Acetyl-N6-hydroxy-L-lysine + ATP <=> Aerobactin + AMP + Diphosphate (R10091, EC 6.3.2.39). Catalysed by aerobactin synthase: SOO65_15525.

Further reactions:
* Links L-2,4-Diaminobutanoate and 1,3-Diaminopropane. L-2,4-Diaminobutanoate <=> 1,3-Diaminopropane + CO2 (R07650, EC 4.1.1.86). Catalysed by L-2,4-diaminobutyrate decarboxylase: SOO65_04520.

Modules complete in this genome:
* Aerobactin biosynthesis, lysine => aerobactin (M00918)
